L-leucine biosynthesis in Clostridium grantii DSM 8605

Class: Amino-acid biosynthesis. Proteins placed by automatic annotation (unreviewed entries).

Sub-pathway: L-leucine from 3-methyl-2-oxobutanoate
Step 1 of 4: 2-isopropylmalate synthase (EC 2.3.3.13). Genes: leuA (SAMN02745207_00626, A0A1M5RNA7)
  3-methyl-2-oxobutanoate + acetyl-CoA + H2O = (2S)-2-isopropylmalate + CoA + H(+) [RHEA:21524]
Step 2 of 4: 3-isopropylmalate dehydratase (EC 4.2.1.33). Genes: leuD (SAMN02745207_00624, A0A1M5RN05), leuC (SAMN02745207_00625, A0A1M5RNR5)
  (2R,3S)-3-isopropylmalate = (2S)-2-isopropylmalate [RHEA:32287]
Step 3 of 4: 3-isopropylmalate dehydrogenase (EC 1.1.1.85). Genes: leuB (SAMN02745207_00623, A0A1M5RPC2)
  (2R,3S)-3-isopropylmalate + NAD(+) = 4-methyl-2-oxopentanoate + CO2 + NADH [RHEA:32271]
Step 4 of 4: branched-chain-amino-acid transaminase (EC 2.6.1.42). Genes: SAMN02745207_00670 (A0A1M5RR83)
  L-isoleucine + 2-oxoglutarate = (S)-3-methyl-2-oxopentanoate + L-glutamate [RHEA:24801]
  L-leucine + 2-oxoglutarate = 4-methyl-2-oxopentanoate + L-glutamate [RHEA:18321]
  L-valine + 2-oxoglutarate = 3-methyl-2-oxobutanoate + L-glutamate [RHEA:24813]
